# Amoebiasis - Moschus berezovskii (Chinese forest musk deer)
KEGG pathway mbez05146
Organism: Moschus berezovskii (Chinese forest musk deer) (Eukaryotes > Animals > Mammals > Artiodactyla)
Derived from the reference map by orthology, which does not show that the pathway is active here.
Class: Human Diseases > Infectious disease: parasitic

Entamoeba histolytica, an extracellular protozoan parasite is a human pathogen that invades the intestinal epithelium. Infection occurs on ingestion of contaminated water and food. The pathogenesis of amoebiasis begins with parasite attachment and disruption of the intestinal mucus layer, followed by apoptosis of host epithelial cells. Intestinal tissue destruction causes severe dysentery and ulcerations in amoebic colitis. Several amoebic proteins such as lectins, cysteine proteineases, and amoebapores are associated with the invasion process. The parasite can cause extraintestinal infection like amoebic liver abscess by evading immune response.

Interactions and regulation (reference wiring, genes placed by orthology)
* HSPB1 indirectly inhibits NFKB1/RELA.
* GNAQ group (GNAQ, GNA11, GNA14, GNA15) indirectly activates PLCB3 group (PLCB3, PLCB4, PLCB1, PLCB2).
* PLCB3 group activates PRKCA/PRKCB/PRKCG via Diacylglycerol.
* GNAS/GNAL/129561531 [GNAS] indirectly activates ADCY1.
* IL1B activates IL1R1/IL1R2.
* IL1R1/IL1R2 indirectly activates NFKB1/RELA.
* The complex of CD14 + TLR2/TLR4 indirectly activates NFKB1/RELA.
* ITGB2/ITGAM activates PIK3R3 group (PIK3R3, PIK3R1, PIK3R2, PIK3CB, PIK3CD).
* PIK3R3 group indirectly activates Hydrogen peroxide.
* PRDX1/129545722 [PRDX1] inhibits Hydrogen peroxide.
* 129543603 [SERPINB] inhibits 129550078 [CTSG]/129550133 [CTSG].

Genes
* PIK3CB (129547146): phosphatidylinositol 4,5-bisphosphate 3-kinase catalytic subunit beta isoform isoform X1 [K00922; EC 2.7.1.153]
* PIK3CD (129551508): phosphatidylinositol 4,5-bisphosphate 3-kinase catalytic subunit delta isoform isoform X1 [K00922; EC 2.7.1.153]
* 129550078: cathepsin G-like [K01319; EC 3.4.21.20]
* 129550133: cathepsin G-like [K01319; EC 3.4.21.20]
* ARG1 (129560882): arginase-1 [K01476; EC 3.5.3.1]
* ARG2 (129563573): arginase-2, mitochondrial [K01476; EC 3.5.3.1]
* CASP3 (129549305): caspase-3 [K02187; EC 3.4.22.56]
* NFKB1 (129562101): nuclear factor NF-kappa-B p105 subunit isoform X1 [K02580]
* PIK3R3 (129540801): phosphatidylinositol 3-kinase regulatory subunit gamma isoform X1 [K02649]
* PIK3R1 (129553207): phosphatidylinositol 3-kinase regulatory subunit alpha [K02649]
* PIK3R2 (129559156): phosphatidylinositol 3-kinase regulatory subunit beta [K02649]
* PRKCA (129544793): protein kinase C alpha type isoform X1 [K02677; EC 2.7.11.13]
* TNF (129543262): tumor necrosis factor isoform X1 [K03156]
* C8A (129541700): complement component C8 alpha chain [K03997]
* C8B (129541518): complement component C8 beta chain [K03998]
* C8G (129539174): complement component C8 gamma chain [K03999]
* C9 (129553303): complement component C9 [K04000]
* PRKACB (129540637): cAMP-dependent protein kinase catalytic subunit beta isoform X1 [K04345; EC 2.7.11.11]
* PRKACA (129558401): cAMP-dependent protein kinase catalytic subunit alpha isoform X1 [K04345; EC 2.7.11.11]
* IL1R1 (129539363): interleukin-1 receptor type 1 isoform X1 [K04386]
* IL1R2 (129539365): interleukin-1 receptor type 2 isoform X1 [K04387]
* CD14 (129559352): monocyte differentiation antigen CD14 isoform X1 [K04391]
* HSPB1 (129545641): heat shock protein beta-1 [K04455]
* IL1B (129539906): interleukin-1 beta [K04519]
* GNAS (129561499): guanine nucleotide-binding protein G(s) subunit alpha isoforms short isoform X1 [K04632]
* 129561531: neuroendocrine secretory protein 55 [K04632]
* GNAL (129549795): guanine nucleotide-binding protein G(olf) subunit alpha [K04633]
* GNAQ (129556766): guanine nucleotide-binding protein G(q) subunit alpha [K04634]
* GNA11 (129558678): guanine nucleotide-binding protein subunit alpha-11 [K04635]
* GNA14 (129556767): guanine nucleotide-binding protein subunit alpha-14 [K04636]
* GNA15 (129558760): guanine nucleotide-binding protein subunit alpha-15 [K04637]
* IFNG (129536468): interferon gamma [K04687]
* RELA (129548767): transcription factor p65 [K04735]
* IL12A (129551055): interleukin-12 subunit alpha [K05406]
* IL12B (129558692): interleukin-12 subunit beta isoform X1 [K05425]
* CSF2 (129558731): granulocyte-macrophage colony-stimulating factor [K05427]
* IL10 (129551731): interleukin-10 isoform X1 [K05443]
* 129561737: C-X-C motif chemokine 1/2/3 [K05505]
* 129562028: C-X-C motif chemokine 1/2/3 [K05505]
* 129562061: C-X-C motif chemokine 1/2/3 [K05505]
* LAMC1 (129551306): laminin subunit gamma-1 [K05635]
* LAMB1 (129552404): laminin subunit beta-1 [K05636]
* LAMA1 (129549633): LOW QUALITY PROTEIN: laminin subunit alpha-1 [K05637]
* LAMA2 (129561261): laminin subunit alpha-2 [K05637]
* ACTN4 (129546857): alpha-actinin-4 isoform X1 [K05699]
* ACTN1 (129563548): alpha-actinin-1 isoform X1 [K05699]
* VCL (129555693): vinculin isoform X1 [K05700]
* FN1 (129537610): fibronectin isoform X1 [K05717]
* PTK2 (129559901): focal adhesion kinase 1 isoform X1 [K05725; EC 2.7.10.2]
* PLCB3 (129548814): 1-phosphatidylinositol 4,5-bisphosphate phosphodiesterase beta-3 isoform X1 [K05858; EC 3.1.4.11]
* PLCB4 (129556526): 1-phosphatidylinositol 4,5-bisphosphate phosphodiesterase beta-4 isoform X1 [K05858; EC 3.1.4.11]
* PLCB1 (129556560): 1-phosphatidylinositol 4,5-bisphosphate phosphodiesterase beta-1 isoform X1 [K05858; EC 3.1.4.11]
* PLCB2 (129563187): 1-phosphatidylinositol 4,5-bisphosphate phosphodiesterase beta-2 isoform X1 [K05858; EC 3.1.4.11]
* COL1A1 (129544266): collagen alpha-1(I) chain [K06236]
* COL1A2 (129552228): collagen alpha-2(I) chain [K06236]
* COL4A4 (129538374): collagen alpha-4(IV) chain isoform X1 [K06237]
* COL4A3 (129538376): collagen alpha-3(IV) chain isoform X1 [K06237]
* COL4A2 (129556509): collagen alpha-2(IV) chain [K06237]
* COL4A1 (129556510): collagen alpha-1(IV) chain [K06237]
* COL4A6 (129564249): collagen alpha-6(IV) chain isoform X1 [K06237]
* COL4A5 (129564349): collagen alpha-5(IV) chain [K06237]
* LAMA3 (129549727): LOW QUALITY PROTEIN: laminin subunit alpha-3 [K06240]
* LAMA5 (129561272): laminin subunit alpha-5 isoform X1 [K06240]
* LAMA4 (129560680): laminin subunit alpha-4 isoform X1 [K06241]
* 129547527: laminin, beta 2 [K06243]
* LAMB2 (129547827): laminin subunit beta-2 isoform X1 [K06243]
* LAMB3 (129551233): laminin subunit beta-3 [K06244]
* LAMB4 (129552406): LOW QUALITY PROTEIN: laminin subunit beta-4 [K06245]
* LAMC2 (129551301): laminin subunit gamma-2 isoform X1 [K06246]
* LAMC3 (129539573): laminin subunit gamma-3 isoform X1 [K06247]
* 129540785: T-cell surface glycoprotein CD1e, membrane-associated-like [K06448]
* 129540880: T-cell surface glycoprotein CD1b-2 [K06448]
* 129540918: antigen-presenting glycoprotein CD1d-like isoform X1 [K06448]
* 129540919: antigen-presenting glycoprotein CD1d-like isoform X1 [K06448]
* 129540920: antigen-presenting glycoprotein CD1d-like [K06448]
* 129540994: T-cell surface glycoprotein CD1b-3 [K06448]
* 129541016: T-cell surface glycoprotein CD1b-1 [K06448]
* 129541046: T-cell surface glycoprotein CD1a-like [K06448]
* 129541521: T-cell surface glycoprotein CD1a-like [K06448]
* ITGAM (129545565): integrin alpha-M [K06461]
* ITGB2 (129548626): integrin beta-2 [K06464]
* RAB5A (129549747): ras-related protein Rab-5A isoform X1 [K07887]
* RAB5B (129536190): ras-related protein Rab-5B [K07888]
* RAB5C (129544418): ras-related protein Rab-5C [K07889]
* RAB7A (129547679): ras-related protein Rab-7a [K07897; EC 3.6.5.2]
* RAB7B (129551744): ras-related protein Rab-7b [K07898]
* ADCY1 (129552085): adenylate cyclase type 1 [K08041; EC 4.6.1.1]
* CXCL8 (129562064): interleukin-8 [K10030]
* TLR2 (129542442): toll-like receptor 2 isoform X1 [K10159]
* TLR4 (129557207): toll-like receptor 4 [K10160]
* MUC2 (129548318): LOW QUALITY PROTEIN: mucin-2 [K10955]
* NOS2 (129540556): nitric oxide synthase, inducible isoform X1 [K13241; EC 1.14.13.39]
* PRDX1 (129540836): LOW QUALITY PROTEIN: peroxiredoxin-1 [K13279; EC 1.11.1.24]
* 129545722: peroxiredoxin-1 [K13279; EC 1.11.1.24]
* TGFB1 (129546785): transforming growth factor beta-1 proprotein isoform X1 [K13375]
* TGFB2 (129551685): transforming growth factor beta-2 proprotein isoform X1 [K13376]
* TGFB3 (129562431): transforming growth factor beta-3 proprotein [K13377]
* 129543603: serpin B6 [K13963]
* PRKCB (129545462): protein kinase C beta type isoform X1 [K19662; EC 2.7.11.13]
* PRKCG (129546400): protein kinase C gamma type [K19663; EC 2.7.11.13]
* COL3A1 (129537787): collagen type III alpha [K19720]
